Organism: Glycine max
Source: MapMan bin assignment (PLAZA 5.0)

Genes assigned to this bin (2):
- LOC100782507 (THO complex subunit 3)
- LOC100812126 (THO complex subunit 3)

MapMan bin: RNA processing > messenger ribonucleoparticle (mRNP) export > TREX/THO mRNP trafficking complex > THO subcomplex > component THOC3/Tex1
Identifier: 16.10.1.1.3
Parent bin: RNA processing > messenger ribonucleoparticle (mRNP) export > TREX/THO mRNP trafficking complex > THO subcomplex
